AGORA2 Coprococcus comes ERR1204042: Pyrimidine synthesis
Organism: Coprococcus comes ERR1204042
12 reactions and 19 genes.

reaction | equation | compartment | EC | gene rule | PMID
CBPS: Carbamoyl-Phosphate Synthase (Glutamine-Hydrolysing) | 2 ATP + L-glutamine + H2O + Bicarbonate -> 2 ADP + Carbamoyl phosphate + L-glutamate + 2 H+ + phosphate | cytosol | 6.3.5.5 | ERR1204042.contigs.RAST.CDS.376 and ERR1204042.contigs.RAST.CDS.377 | -
ASPCT: aspartate carbamoyltransferase | L-aspartate + Carbamoyl phosphate -> N-Carbamoyl-L-aspartate + H+ + phosphate | cytosol | 2.1.3.2 | ERR1204042.contigs.RAST.CDS.3245 or ERR1204042.contigs.RAST.CDS.3246 | -
DHORTS: Dihydroorotase | (S)-dihydroorotate + H2O <-> N-Carbamoyl-L-aspartate + H+ | cytosol | 3.5.2.3 | ERR1204042.contigs.RAST.CDS.1988 | -
CTPS2: CTP Synthase (Glutamine) | ATP + L-glutamine + H2O + UTP -> ADP + CTP + L-glutamate + 2 H+ + phosphate | cytosol | 6.3.4.2 | ERR1204042.contigs.RAST.CDS.2961 | -
DHORD2: dihydoorotic acid dehydrogenase (quinone8) | (S)-dihydroorotate + Ubiquinone-8 -> Orotate + Ubiquinol-8 | cytosol | 1.3.5.2 | ERR1204042.contigs.RAST.CDS.1837 and ERR1204042.contigs.RAST.CDS.1836 | -
OROTPT: Orotidine-5-phosphate pyrophosphate phosphoribosyltransferase | Orotate + 5-Phospho-alpha-D-ribose 1-diphosphate -> Orotidine 5-phosphate + Diphosphate | cytosol | 2.4.2.10 | ERR1204042.contigs.RAST.CDS.1835 | -
OMPDC: Orotidine-5-Phosphate Decarboxylase | H+ + Orotidine 5-phosphate -> CO2 + UMP | cytosol | 4.1.1.23 | ERR1204042.contigs.RAST.CDS.1838 | -
DHORD5: dihydroorotic acid (menaquinone-8) | (S)-dihydroorotate + Menaquinone 8 -> Menaquinol 8 + Orotate | cytosol | 1.3.5.2 | ERR1204042.contigs.RAST.CDS.1836 and ERR1204042.contigs.RAST.CDS.1837 | -
URIK1: Uridine Kinase (ATP:Uridine) | ATP + Uridine -> ADP + H+ + UMP | cytosol | 2.7.1.213, 2.7.1.48 | ERR1204042.contigs.RAST.CDS.785 | -
URIK2: uridine kinase (GTP:Uridine) | GTP + Uridine -> GDP + H+ + UMP | cytosol | 2.7.1.48 | ERR1204042.contigs.RAST.CDS.785 | -
URIK3: uridine kinase (ITP:Uridine) | ITP(3-) + Uridine -> H+ + IDP(3-) + UMP | cytosol | 2.7.1.48 | ERR1204042.contigs.RAST.CDS.785 | -
YUMPS: yUMP synthetase | alpha-D-Ribose 5-phosphate + uracil <-> H2O + Pseudouridine 5-phosphate | cytosol | 4.2.1.70 | ((ERR1204042.contigs.RAST.CDS.2811 or ERR1204042.contigs.RAST.CDS.1350 or ERR1204042.contigs.RAST.CDS.1378) and ERR1204042.contigs.RAST.CDS.1574) or ((ERR1204042.contigs.RAST.CDS.2079 or ERR1204042.contigs.RAST.CDS.906) and ERR1204042.contigs.RAST.CDS.1319 and unknown genes and ERR1204042.contigs.RAST.CDS.1324) | -

Genes: ERR1204042.contigs.RAST.CDS.3245, ERR1204042.contigs.RAST.CDS.3246, ERR1204042.contigs.RAST.CDS.376, ERR1204042.contigs.RAST.CDS.377, ERR1204042.contigs.RAST.CDS.2961, ERR1204042.contigs.RAST.CDS.1837, ERR1204042.contigs.RAST.CDS.1836, ERR1204042.contigs.RAST.CDS.1988, ERR1204042.contigs.RAST.CDS.1838, ERR1204042.contigs.RAST.CDS.1835, ERR1204042.contigs.RAST.CDS.785, ERR1204042.contigs.RAST.CDS.2811, ERR1204042.contigs.RAST.CDS.1350, ERR1204042.contigs.RAST.CDS.1378, ERR1204042.contigs.RAST.CDS.1574, ERR1204042.contigs.RAST.CDS.2079, ERR1204042.contigs.RAST.CDS.906, ERR1204042.contigs.RAST.CDS.1319, ERR1204042.contigs.RAST.CDS.1324